# Lipid metabolism > lipid degradation > sphingolipid degradation > ceramidase activities > neutral ceramidase (NCER)

Organism: Triticum dicoccoides
Source: MapMan bin assignment (PLAZA 5.0)

Genes assigned to this bin (4):
- LOC119298800 (neutral ceramidase-like)
- LOC119307053 (neutral ceramidase-like)
- LOC119276318 (neutral ceramidase)
- LOC119268429 (neutral ceramidase-like)

Identifier: 5.7.5.2.1
Parent bin: Lipid metabolism > lipid degradation > sphingolipid degradation > ceramidase activities
